A KEGG organism pathway
Organism: Sagittula sp. MA-2 (Prokaryotes > Bacteria > Alphaproteobacteria > Sagittula)
The steps and any description are KEGG's general ones. This genome's genes are matched to them by orthology.

Genes
- QNI11_00030: tRNA-Met [K14230]
- QNI11_09520: tRNA-Ile [K14230]
- QNI11_15770: tRNA-Met [K14230]
- dnaK (QNI11_22455): (GenBank) molecular chaperone DnaK [K04043]
- groL (QNI11_19355): (GenBank) chaperonin GroEL [K04077; EC 5.6.1.7]
- QNI11_18635: gamma-glutamylcyclotransferase [K07232; EC 4.3.2.7]

Name of this pathway: Integrated stress response (ISR) signaling pathway - Sagittula sp. MA-2
KEGG pathway sagz04156
Class: Cellular Processes > Cell growth and death
